Pathway: Basal transcription factors - Glossina fuscipes (tsetse fly)
KEGG pathway gfs03022
Organism: Glossina fuscipes (tsetse fly) (Eukaryotes > Animals > Insects > Diptera)
Projected from a reference pathway through KEGG orthologs, so not all of it need apply to this organism.
Class: Genetic Information Processing > Transcription

[Genes]
  TfIIA-L (119639912): transcription initiation factor IIA subunit 1 isoform X1 [K03122]
  TfIIA-S (119640128): transcription initiation factor IIA subunit 2 [K03123]
  TfIIB (119642402): transcription initiation factor IIB [K03124]
  Tbp (119633503): TATA-box-binding protein [K03120]
  119633683: TBP-related factor isoform X1 [K03120]
  Taf1 (119638710): transcription initiation factor TFIID subunit 1 isoform X1 [K03125; EC 2.3.1.48, 2.7.11.1]
  Taf2 (119632227): transcription initiation factor TFIID subunit 2 [K03128]
  Taf7 (119639219): transcription initiation factor TFIID subunit 7 [K03132]
  Taf8 (119640574): transcription initiation factor TFIID subunit 8 [K14649]
  Taf10b (119633524): transcription initiation factor TFIID subunit 10b [K03134]
  Taf10 (119633851): transcription initiation factor TFIID subunit 10 [K03134]
  Taf5 (119637558): transcription initiation factor TFIID subunit 5 [K03130]
  wda (119640119): TAF5-like RNA polymerase II p300/CBP-associated factor-associated factor 65 kDa subunit 5L isoform X1 [K03130]
  119631304: LOW QUALITY PROTEIN: transcription initiation factor TFIID subunit 4-like [K03129]
  Taf12 (119642790): transcription initiation factor TFIID subunit 12 isoform X1 [K03126]
  119631740: transcription initiation factor TFIID subunit 6-like isoform X1 [K03131]
  Taf9 (119639406): transcription initiation factor TFIID subunit 9 [K03133]
  Taf11 (119633861): transcription initiation factor TFIID subunit 11 isoform X1 [K03135]
  Taf13 (119640603): transcription initiation factor TFIID subunit 13 [K03127]
  TfIIEalpha (119631703): general transcription factor IIE subunit 1 isoform X1 [K03136]
  TfIIEbeta (119637742): general transcription factor IIE subunit 2 [K03137]
  TfIIFalpha (119639552): general transcription factor IIF subunit 1 [K03138]
  TfIIFbeta (119639454): general transcription factor IIF subunit 2 [K03139; EC 5.6.2.-]
  Tfb1 (119636444): general transcription factor IIH subunit 1 [K03141]
  Ssl1 (119631829): general transcription factor IIH subunit 2 [K03142]
  Tfb4 (119633658): general transcription factor IIH subunit 3 [K03143]
  mrn (119631435): general transcription factor IIH subunit 4 [K03144]
  hay (119645252): general transcription and DNA repair factor IIH helicase subunit XPB [K10843; EC 5.6.2.4]
  Xpd (119636390): general transcription and DNA repair factor IIH helicase subunit XPD [K10844; EC 5.6.2.3]
  Tfb5 (119633416): general transcription factor IIH subunit 5 [K10845]
  Cdk7 (119635459): cyclin-dependent kinase 7 [K02202; EC 2.7.11.22, 2.7.11.23]
  Mat1 (119636586): CDK-activating kinase assembly factor MAT1 [K10842]
  CycH (119636188): cyclin-H [K06634]
